Pathway: Protein export - Shewanella algae
KEGG pathway salg03060
Organism: Shewanella algae (Prokaryotes > Bacteria > other Gammaproteobacteria > Shewanella)
Projected from a reference pathway through KEGG orthologs, so not all of it need apply to this organism.
Only part of this genome's gene assignments is listed here.
Class: Genetic Information Processing > Folding, sorting and degradation

The protein export is the active transport of proteins from the cytoplasm to the exterior of the cell, or to the periplasmic compartment in Gram-negative bacteria. The sec dependent pathway is the general protein export system that transports newly synthesized proteins into or across the cell membrane. The translocation channel is formed from a conserved trimeric membrane protein complex, called the Sec61/SecY complex. The twin-arginine translocation (Tat) pathway is another protein transport system that transports folded proteins in bacteria, archaea, and chloroplasts. Many Tat systems comprise three functionally different membrane proteins, TatA, TatB, and TatC, but TatA and TatE seem to have overlapping functions, with TatA having by far the more important role.

Genes:
ffs (BS332_20585): signal recognition particle 4.5S RNA [K01983]
BS332_05935: preprotein translocase subunit SecY [K03076]
BS332_07310: membrane protein insertase YidC [K03217]
